Hyaluronan biosynthesis in Caloenas nicobarica

Class: Glycan biosynthesis. Proteins placed by automatic annotation (unreviewed entries).

Member: hyaluronan synthase (EC 2.4.1.212). Genes: Has2 (CALNIC_R07773, A0A7K6T1B9)
  [hyaluronan](n) + UDP-N-acetyl-alpha-D-glucosamine = N-acetyl-beta-D-glucosaminyl-(1->4)-[hyaluronan](n) + UDP + H(+) [RHEA:20465]
  N-acetyl-beta-D-glucosaminyl-(1->4)-[hyaluronan](n) + UDP-alpha-D-glucuronate = [hyaluronan](n+1) + UDP + H(+) [RHEA:12528]
